Organism: Haloquadratum walsbyi DSM 16790. Proteins placed by automatic annotation (unreviewed entries).

Sub-pathway: NAD(+) from deamido-NAD(+) (L-Gln route)
Step 1 of 1: NAD(+) synthase (glutamine-hydrolyzing) (EC 6.3.5.1). Genes: nadE2 (HQ_2580A, Q18H53)
  deamido-NAD(+) + L-glutamine + ATP + H2O = L-glutamate + AMP + diphosphate + NAD(+) + H(+) [RHEA:24384]

Sub-pathway: NAD(+) from deamido-NAD(+) (ammonia route)
Step 1 of 1: NAD(+) synthase (EC 6.3.1.5). Genes: nadE (HQ_1091A, Q18DR8)
  deamido-NAD(+) + NH4(+) + ATP = AMP + diphosphate + NAD(+) + H(+) [RHEA:21188]

Sub-pathway: NAD(+) from nicotinamide D-ribonucleotide
Step 1 of 1: nicotinamide-nucleotide adenylyltransferase (EC 2.7.7.1). Genes: nadM (HQ_1164A, Q18DX7)
  beta-nicotinamide D-ribonucleotide + ATP + H(+) = diphosphate + NAD(+) [RHEA:21360]

Sub-pathway: nicotinate D-ribonucleotide from nicotinate
Step 1 of 1: nicotinate phosphoribosyltransferase (EC 6.3.4.21). Genes: pncB1 (HQ_1058A, Q18DL9)
  5-phospho-alpha-D-ribose 1-diphosphate + nicotinate + ATP + H2O = nicotinate beta-D-ribonucleotide + ADP + phosphate + diphosphate [RHEA:36163]

Sub-pathway: quinolinate from iminoaspartate
Step 1 of 1: quinolinate synthase (EC 2.5.1.72). Genes: nadA (HQ_3216A, Q18FE2)
  iminosuccinate + dihydroxyacetone phosphate = quinolinate + phosphate + 2 H2O + H(+) [RHEA:25888]

Sub-pathway: nicotinate D-ribonucleotide from quinolinate
Step 1 of 1: nicotinate-nucleotide diphosphorylase (carboxylating) (EC 2.4.2.19). Genes: nadC (HQ_3218A, U3UA80)
  nicotinate beta-D-ribonucleotide + CO2 + diphosphate = quinolinate + 5-phospho-alpha-D-ribose 1-diphosphate + 2 H(+) [RHEA:12733]

Not placed at a step:
Other members. Genes: nadB (HQ_3217A, Q18FE1)

Pathway: NAD(+) biosynthesis (cofactor biosynthesis) in Haloquadratum walsbyi DSM 16790.
